Organism: Porphyromonas uenonis 60-3. Proteins placed by automatic annotation (unreviewed entries).

Sub-pathway: 2-amino-4-hydroxy-6-hydroxymethyl-7,8-dihydropteridine diphosphate from 7,8-dihydroneopterin triphosphate
Step 3 of 4: dihydroneopterin aldolase (EC 4.1.2.25). Genes: folB (PORUE0001_1649, C2MA19)
  7,8-dihydroneopterin = 6-hydroxymethyl-7,8-dihydropterin + glycolaldehyde [RHEA:10540]

Sub-pathway: 5,6,7,8-tetrahydrofolate from 7,8-dihydrofolate
Step 1 of 1: dihydrofolate reductase (EC 1.5.1.3). Genes: folA (PORUE0001_0698, C2MBL2)
  (6S)-5,6,7,8-tetrahydrofolate + NADP(+) = 7,8-dihydrofolate + NADPH + H(+) [RHEA:15009]

Not placed at a step:
Other members. Genes: PORUE0001_1614 (C2M9Y4), folK (PORUE0001_0397, C2MD76)

Pathway: tetrahydrofolate biosynthesis (cofactor biosynthesis) in Porphyromonas uenonis 60-3.
